FAD biosynthesis in Prunella fulvescens

Class: Cofactor biosynthesis. Proteins placed by automatic annotation (unreviewed entries).

Sub-pathway: FAD from FMN
Step 1 of 1: FAD synthase (EC 2.7.7.2). Genes: Flad1 (PRUFUL_R04664, A0A7L2ZWW7)
  FMN + ATP + H(+) = FAD + diphosphate [RHEA:17237]
